EMBL GEMs Marininema halotolerans DSM 45789: Transport, Inner Membrane
Organism: Marininema halotolerans DSM 45789
82 reactions and 31 genes.
The model file names no subsystems; reactions are grouped by the subsystem or pathway that their identifiers have in BiGG, VMH, KEGG or MetaCyc, so a group may be only a fragment of its pathway.

- 1,2-Diacyl-sn-glycerol (didodecanoyl, n-C12:0) [periplasm] => 1,2-Diacyl-sn-glycerol (didodecanoyl, n-C12:0) [cytosol]. 1,2 diacylglycerol transport via flipping (periplasm to cytoplasm, n-C12:0), no gene assigned.
- 1,2-Diacyl-sn-glycerol (ditetradecanoyl, n-C14:0) [periplasm] => 1,2-Diacyl-sn-glycerol (ditetradecanoyl, n-C14:0) [cytosol]. 1,2 diacylglycerol transport via flipping (periplasm to cytoplasm, n-C14:0), no gene assigned.
- 1,2-Diacyl-sn-glycerol (ditetradec-7-enoyl, n-C14:1) [periplasm] => 1,2-Diacyl-sn-glycerol (ditetradec-7-enoyl, n-C14:1) [cytosol]. 1,2 diacylglycerol transport via flipping (periplasm to cytoplasm, n-C14:1), no gene assigned.
- 1,2-Diacyl-sn-glycerol (dihexadecanoyl, n-C16:0) [periplasm] => 1,2-Diacyl-sn-glycerol (dihexadecanoyl, n-C16:0) [cytosol]. 1,2 diacylglycerol transport via flipping (periplasm to cytoplasm, n-C16:0), no gene assigned.
- 1,2-Diacyl-sn-glycerol (dihexadec-9-enoyl, n-C16:1) [periplasm] => 1,2-Diacyl-sn-glycerol (dihexadec-9-enoyl, n-C16:1) [cytosol]. 1,2 diacylglycerol transport via flipping (periplasm to cytoplasm, n-C16:1), no gene assigned.
- 1,2-Diacyl-sn-glycerol (dioctadecanoyl, n-C18:0) [periplasm] => 1,2-Diacyl-sn-glycerol (dioctadecanoyl, n-C18:0) [cytosol]. 1,2 diacylglycerol transport via flipping (periplasm to cytoplasm, n-C18:0), no gene assigned.
- 1,2-Diacyl-sn-glycerol (dioctadec-11-enoyl, n-C18:1) [periplasm] => 1,2-Diacyl-sn-glycerol (dioctadec-11-enoyl, n-C18:1) [cytosol]. 1,2 diacylglycerol transport via flipping (periplasm to cytoplasm, n-C18:1), no gene assigned.
- 2-Acyl-sn-glycero-3-phosphoethanolamine (n-C12:0) [periplasm] => 2-Acyl-sn-glycero-3-phosphoethanolamine (n-C12:0) [cytosol]. 2-Acyl-sn-glycero-3-phosphoethanolamine (n-C12:0) transporter via facilitated diffusion (periplasm), no gene assigned.
- 2-Acyl-sn-glycero-3-phosphoethanolamine (n-C14:0) [periplasm] => 2-Acyl-sn-glycero-3-phosphoethanolamine (n-C14:0) [cytosol]. 2-Acyl-sn-glycero-3-phosphoethanolamine (n-C14:0) transporter via facilitated diffusion (periplasm), no gene assigned.
- 2-Acyl-sn-glycero-3-phosphoethanolamine (n-C14:1) [periplasm] => 2-Acyl-sn-glycero-3-phosphoethanolamine (n-C14:1) [cytosol]. 2-Acyl-sn-glycero-3-phosphoethanolamine (n-C14:1) transporter via facilitated diffusion (periplasm), no gene assigned.
- 2-Acyl-sn-glycero-3-phosphoethanolamine (n-C16:0) [periplasm] => 2-Acyl-sn-glycero-3-phosphoethanolamine (n-C16:0) [cytosol]. 2-Acyl-sn-glycero-3-phosphoethanolamine (n-C16:0) transporter via facilitated diffusion (periplasm), no gene assigned.
- 2-Acyl-sn-glycero-3-phosphoethanolamine (n-C16:1) [periplasm] => 2-Acyl-sn-glycero-3-phosphoethanolamine (n-C16:1) [cytosol]. 2-Acyl-sn-glycero-3-phosphoethanolamine (n-C16:1) transporter via facilitated diffusion (periplasm), no gene assigned.
- 2-Acyl-sn-glycero-3-phosphoethanolamine (n-C18:0) [periplasm] => 2-Acyl-sn-glycero-3-phosphoethanolamine (n-C18:0) [cytosol]. 2-Acyl-sn-glycero-3-phosphoethanolamine (n-C18:0) transporter via facilitated diffusion (periplasm), no gene assigned.
- 2-Acyl-sn-glycero-3-phosphoethanolamine (n-C18:1) [periplasm] => 2-Acyl-sn-glycero-3-phosphoethanolamine (n-C18:1) [cytosol]. 2-Acyl-sn-glycero-3-phosphoethanolamine (n-C18:1) transporter via facilitated diffusion (periplasm), no gene assigned.
- 2-Acyl-sn-glycero-3-phosphoglycerol (n-C14:1) [periplasm] => 2-Acyl-sn-glycero-3-phosphoglycerol (n-C14:1) [cytosol]. 2-Acyl-sn-glycero-3-phosphoglycerol (n-C14:1) transporter via facilitated diffusion (periplasm), no gene assigned.
- 2-Acyl-sn-glycero-3-phosphoglycerol (n-C16:0) [periplasm] => 2-Acyl-sn-glycero-3-phosphoglycerol (n-C16:0) [cytosol]. 2-Acyl-sn-glycero-3-phosphoglycerol (n-C16:0) transporter via facilitated diffusion (periplasm), no gene assigned.
- 2-Acyl-sn-glycero-3-phosphoglycerol (n-C16:1) [periplasm] => 2-Acyl-sn-glycero-3-phosphoglycerol (n-C16:1) [cytosol]. 2-Acyl-sn-glycero-3-phosphoglycerol (n-C16:1) transporter via facilitated diffusion (periplasm), no gene assigned.
- 2-Acyl-sn-glycero-3-phosphoglycerol (n-C18:0) [periplasm] => 2-Acyl-sn-glycero-3-phosphoglycerol (n-C18:0) [cytosol]. 2-Acyl-sn-glycero-3-phosphoglycerol (n-C18:0) transporter via facilitated diffusion (periplasm), no gene assigned.
- 2-Acyl-sn-glycero-3-phosphoglycerol (n-C18:1) [periplasm] => 2-Acyl-sn-glycero-3-phosphoglycerol (n-C18:1) [cytosol]. 2-Acyl-sn-glycero-3-phosphoglycerol (n-C18:1) transporter via facilitated diffusion (periplasm), no gene assigned.
- H+ [periplasm] + 3,4-Dihydroxybenzoate [periplasm] <=> H+ [cytosol] + 3,4-Dihydroxybenzoate [cytosol]. 3,4DHBZ1t LPAREN pp RPAREN, encoded by WP_091836631.1.
- H+ [periplasm] + 3-Oxoadipate [periplasm] <=> H+ [cytosol] + 3-Oxoadipate [cytosol]. 3OXOADPt LPAREN pp RPAREN, no gene assigned.
- H+ [periplasm] + 4-Hydroxyphenylacetate [periplasm] => H+ [cytosol] + 4-Hydroxyphenylacetate [cytosol]. 4 hydroxyphenylacetate transport in via proton symport periplasm, encoded by WP_091833286.1 or WP_091835136.1.
- Phosphoenolpyruvate [cytosol] + N-Acetyl-D-glucosamine [periplasm] => N-Acetyl-D-glucosamine 6-phosphate [cytosol] + Pyruvate [cytosol]. N-Acetyl-D-glucosamine transport via PEP:Pyr PTS  (periplasm), encoded by WP_091832243.1 and WP_091832484.1 and WP_091837989.1.
- Adenine [periplasm] + H+ [periplasm] <=> Adenine [cytosol] + H+ [cytosol]. Adenine transport via proton symport (reversible) (periplasm), encoded by WP_091837490.1.
- ATP [cytosol] + H2O [cytosol] + D-Alanyl-D-alanine [periplasm] => ADP [cytosol] + D-Alanyl-D-alanine [cytosol] + H+ [cytosol] + Phosphate [cytosol]. D-alanyl-D-alanine (DalaDala) transport via ABC system (periplasm), encoded by WP_091836461.1 and WP_091836712.1 and WP_091836714.1 and WP_091836716.1 and WP_091836718.1.
- ATP [cytosol] + H2O [cytosol] + L-Arginine [periplasm] => ADP [cytosol] + L-Arginine [cytosol] + H+ [cytosol] + Phosphate [cytosol]. L-arginine transport via ABC system (periplasm) (EC 3.6.3.21), encoded by WP_091832660.1 and WP_091839067.1.
- L-Aspartate [periplasm] + H+ [periplasm] => L-Aspartate [cytosol] + H+ [cytosol]. L-aspartate transport in via proton symport (periplasm), encoded by WP_091836466.1.
- ATP [cytosol] + H2O [cytosol] + Cys-Gly [periplasm] => ADP [cytosol] + Cys-Gly [cytosol] + H+ [cytosol] + Phosphate [cytosol]. L-Cysteinylglycine (Cys-Gly) transport via ABC system (periplasm), encoded by WP_091836461.1 and WP_091836712.1 and WP_091836714.1 and WP_091836716.1 and WP_091836718.1.
- ATP [cytosol] + H2O [cytosol] + L-Cysteine [periplasm] => ADP [cytosol] + L-Cysteine [cytosol] + H+ [cytosol] + Phosphate [cytosol]. L-cysteine uptake via ABC system (periplasm) (EC 3.6.3.21), encoded by WP_091832660.1 and WP_091832663.1 and WP_091839067.1.
- Cytidine [periplasm] + H+ [periplasm] <=> Cytidine [cytosol] + H+ [cytosol]. Cytidine transport in via proton symport (periplasm), no gene assigned.
- Deoxyadenosine [periplasm] + H+ [periplasm] => Deoxyadenosine [cytosol] + H+ [cytosol]. Deoxyadenosine transport in via proton symport (periplasm), no gene assigned.
- Deoxyguanosine [periplasm] + H+ [periplasm] => Deoxyguanosine [cytosol] + H+ [cytosol]. Deoxyguanosine transport in via proton symport (periplasm), no gene assigned.
- D-Glucose [periplasm] + H+ [periplasm] => D-Glucose [cytosol] + H+ [cytosol]. D-glucose transport in via proton symport (periplasm), encoded by WP_091836203.1.
- L-Glutamate [periplasm] + H+ [periplasm] <=> L-Glutamate [cytosol] + H+ [cytosol]. L-glutamate transport via proton symport, reversible (periplasm), encoded by WP_091836466.1.
- Glycerol [cytosol] <=> Glycerol [periplasm]. Glycerol transport via channel (periplasm), encoded by WP_091835366.1 (can also be spontaneous).
- ATP [cytosol] + Reduced glutathione [cytosol] + H2O [cytosol] => ADP [cytosol] + H+ [cytosol] + Phosphate [cytosol] + Reduced glutathione [periplasm]. Glutathione export via ABC system (cytoplasm to periplasm), encoded by WP_091837713.1.
- Guanine [periplasm] + H+ [periplasm] => Guanine [cytosol] + H+ [cytosol]. Guanine transport in via proton symport (periplasm), encoded by WP_091837490.1.
- Sodium [periplasm] + Bicarbonate [periplasm] => Bicarbonate [cytosol] + Sodium [cytosol]. Bicarbonate transport (Na/HCO3 cotransport periplasme), encoded by WP_091833163.1.
- H2O [periplasm] <=> H2O [cytosol]. H2O transport via diffusion (periplasm), spontaneous (no gene).
- Hydrogen sulfide [cytosol] => Hydrogen sulfide [periplasm]. H2s transport (periplasm), spontaneous (no gene).
- ATP [cytosol] + H2O [cytosol] + L-Histidine [periplasm] => ADP [cytosol] + H+ [cytosol] + L-Histidine [cytosol] + Phosphate [cytosol]. L-histidine transport via ABC system (periplasm) (EC 3.6.3.21), encoded by WP_091832660.1 and WP_091839067.1.
- H+ [periplasm] + L-Histidine [periplasm] <=> H+ [cytosol] + L-Histidine [cytosol]. L-histidine reversible transport via proton symport (periplasm), encoded by WP_091834055.1.
- H+ [periplasm] + Hypoxanthine [periplasm] => H+ [cytosol] + Hypoxanthine [cytosol]. Hypoxanthine transport in via proton symport (periplasm), encoded by WP_091837490.1.
- H+ [periplasm] + Inosine [periplasm] <=> H+ [cytosol] + Inosine [cytosol]. Inosine transport in via proton symport (periplasm), no gene assigned.
- Melibiose [cytosol] + H+ [periplasm] => H+ [cytosol] + Melibiose [periplasm]. Melibiose transport in via antiport (periplasm), no gene assigned.
- ATP [cytosol] + H2O [cytosol] + 1,2-didodecanoyl-sn-glycerol 3-phosphate [cytosol] => ADP [cytosol] + H+ [cytosol] + Phosphate [cytosol] + 1,2-didodecanoyl-sn-glycerol 3-phosphate [periplasm]. Phosphatidate transport via ABC system (n-C12:0, periplasm), encoded by WP_091833374.1 or WP_091837714.1.
- ATP [cytosol] + H2O [cytosol] + 1,2-ditetradecanoyl-sn-glycerol 3-phosphate [cytosol] => ADP [cytosol] + H+ [cytosol] + Phosphate [cytosol] + 1,2-ditetradecanoyl-sn-glycerol 3-phosphate [periplasm]. Phosphatidate transport via ABC system (n-C14:0, periplasm), encoded by WP_091833374.1 or WP_091837714.1.
- ATP [cytosol] + H2O [cytosol] + 1,2-ditetradec-7-enoyl-sn-glycerol 3-phosphate [cytosol] => ADP [cytosol] + H+ [cytosol] + Phosphate [cytosol] + 1,2-ditetradec-7-enoyl-sn-glycerol 3-phosphate [periplasm]. Phosphatidate transport via ABC system (n-C14:1, periplasm), encoded by WP_091833374.1 or WP_091837714.1.
- ATP [cytosol] + H2O [cytosol] + 1,2-dihexadecanoyl-sn-glycerol 3-phosphate [cytosol] => ADP [cytosol] + H+ [cytosol] + Phosphate [cytosol] + 1,2-dihexadecanoyl-sn-glycerol 3-phosphate [periplasm]. Phosphatidate transport via ABC system (n-C16:0, periplasm), encoded by WP_091833374.1 or WP_091837714.1.
- ATP [cytosol] + H2O [cytosol] + 1,2-dihexadec-9-enoyl-sn-glycerol 3-phosphate [cytosol] => ADP [cytosol] + H+ [cytosol] + Phosphate [cytosol] + 1,2-dihexadec-9-enoyl-sn-glycerol 3-phosphate [periplasm]. Phosphatidate transport via ABC system (n-C16:1, periplasm), encoded by WP_091833374.1 or WP_091837714.1.
- ATP [cytosol] + H2O [cytosol] + 1,2-dioctadec-11-enoyl-sn-glycerol 3-phosphate [cytosol] => ADP [cytosol] + H+ [cytosol] + Phosphate [cytosol] + 1,2-dioctadec-11-enoyl-sn-glycerol 3-phosphate [periplasm]. Phosphatidate transport via ABC system (n-C18:1, periplasm), encoded by WP_091833374.1 or WP_091837714.1.
- ATP [cytosol] + H2O [cytosol] + Phosphatidylethanolamine (didodecanoyl, n-C12:0) [cytosol] => ADP [cytosol] + H+ [cytosol] + Phosphate [cytosol] + Phosphatidylethanolamine (didodecanoyl, n-C12:0) [periplasm]. Phosphatidylethanolamine transport via ABC system (n-C12:0, periplasm), encoded by WP_091833374.1 or WP_091837714.1.
- ATP [cytosol] + H2O [cytosol] + Phosphatidylethanolamine (ditetradecanoyl, n-C14:0) [cytosol] => ADP [cytosol] + H+ [cytosol] + Phosphate [cytosol] + Phosphatidylethanolamine (ditetradecanoyl, n-C14:0) [periplasm]. Phosphatidylethanolamine transport via ABC system (n-C14:0, periplasm), encoded by WP_091833374.1 or WP_091837714.1.
- ATP [cytosol] + H2O [cytosol] + Phosphatidylethanolamine (ditetradec-7-enoyl, n-C14:1) [cytosol] => ADP [cytosol] + H+ [cytosol] + Phosphate [cytosol] + Phosphatidylethanolamine (ditetradec-7-enoyl, n-C14:1) [periplasm]. Phosphatidylethanolamine transport via ABC system (n-C14:1, periplasm), encoded by WP_091833374.1 or WP_091837714.1.
- ATP [cytosol] + H2O [cytosol] + Phosphatidylethanolamine (dihexadecanoyl, n-C16:0) [cytosol] => ADP [cytosol] + H+ [cytosol] + Phosphate [cytosol] + Phosphatidylethanolamine (dihexadecanoyl, n-C16:0) [periplasm]. Phosphatidylethanolamine transport via ABC system (n-C16:0, periplasm), encoded by WP_091833374.1 or WP_091837714.1.
- ATP [cytosol] + H2O [cytosol] + Phosphatidylethanolamine (dihexadec-9enoyl, n-C16:1) [cytosol] => ADP [cytosol] + H+ [cytosol] + Phosphate [cytosol] + Phosphatidylethanolamine (dihexadec-9enoyl, n-C16:1) [periplasm]. Phosphatidylethanolamine transport via ABC system (n-C16:1, periplasm), encoded by WP_091833374.1 or WP_091837714.1.
- ATP [cytosol] + H2O [cytosol] + Phosphatidylethanolamine (dioctadecanoyl, n-C18:0) [cytosol] => ADP [cytosol] + H+ [cytosol] + Phosphate [cytosol] + Phosphatidylethanolamine (dioctadecanoyl, n-C18:0) [periplasm]. Phosphatidylethanolamine transport via ABC system (n-C18:0, periplasm), encoded by WP_091833374.1 or WP_091837714.1.
- ATP [cytosol] + H2O [cytosol] + Phosphatidylethanolamine (dioctadec-11-enoyl, n-C18:1) [cytosol] => ADP [cytosol] + H+ [cytosol] + Phosphate [cytosol] + Phosphatidylethanolamine (dioctadec-11-enoyl, n-C18:1) [periplasm]. Phosphatidylethanolamine transport via ABC system (n-C18:1, periplasm), encoded by WP_091833374.1 or WP_091837714.1.
- ATP [cytosol] + H2O [cytosol] + Phosphatidylglycerol (ditetradec-7-enoyl, n-C14:1) [cytosol] => ADP [cytosol] + H+ [cytosol] + Phosphate [cytosol] + Phosphatidylglycerol (ditetradec-7-enoyl, n-C14:1) [periplasm]. Phosphatidylglycerol transport via ABC system (n-C14:1, periplasm), encoded by WP_091833374.1 or WP_091837714.1.
- ATP [cytosol] + H2O [cytosol] + Phosphatidylglycerol (dihexadecanoyl, n-C16:0) [cytosol] => ADP [cytosol] + H+ [cytosol] + Phosphate [cytosol] + Phosphatidylglycerol (dihexadecanoyl, n-C16:0) [periplasm]. Phosphatidylglycerol transport via ABC system (n-C16:0, periplasm), encoded by WP_091833374.1 or WP_091837714.1.
- ATP [cytosol] + H2O [cytosol] + Phosphatidylglycerol (dihexadec-9-enoyl, n-C16:1) [cytosol] => ADP [cytosol] + H+ [cytosol] + Phosphate [cytosol] + Phosphatidylglycerol (dihexadec-9-enoyl, n-C16:1) [periplasm]. Phosphatidylglycerol transport via ABC system (n-C16:1, periplasm), encoded by WP_091833374.1 or WP_091837714.1.
- ATP [cytosol] + H2O [cytosol] + Phosphatidylglycerol (dioctadecanoyl, n-C18:0) [cytosol] => ADP [cytosol] + H+ [cytosol] + Phosphate [cytosol] + Phosphatidylglycerol (dioctadecanoyl, n-C18:0) [periplasm]. Phosphatidylglycerol transport via ABC system (n-C18:0, periplasm), encoded by WP_091833374.1 or WP_091837714.1.
- ATP [cytosol] + H2O [cytosol] + Phosphatidylglycerol (dioctadec-11-enoyl, n-C18:1) [cytosol] => ADP [cytosol] + H+ [cytosol] + Phosphate [cytosol] + Phosphatidylglycerol (dioctadec-11-enoyl, n-C18:1) [periplasm]. Phosphatidylglycerol transport via ABC system (n-C18:1, periplasm), encoded by WP_091833374.1 or WP_091837714.1.
- ATP [cytosol] + H2O [cytosol] + Phosphatidylglycerophosphate (dihexadecanoyl, n-C16:0) [cytosol] => ADP [cytosol] + H+ [cytosol] + Phosphate [cytosol] + Phosphatidylglycerophosphate (dihexadecanoyl, n-C16:0) [periplasm]. Phosphatidylglycerophosphate transport via ABC system (n-C16:0, periplasm), encoded by WP_091833374.1 or WP_091837714.1.
- ATP [cytosol] + H2O [cytosol] + Phosphatidylglycerophosphate (dihexadec-9-enoyl, n-C16:1) [cytosol] => ADP [cytosol] + H+ [cytosol] + Phosphate [cytosol] + Phosphatidylglycerophosphate (dihexadec-9-enoyl, n-C16:1) [periplasm]. Phosphatidylglycerophosphate transport via ABC system (n-C16:1, periplasm), encoded by WP_091833374.1 or WP_091837714.1.
- ATP [cytosol] + H2O [cytosol] + Phosphatidylglycerophosphate (dioctadecanoyl, n-C18:0) [cytosol] => ADP [cytosol] + H+ [cytosol] + Phosphate [cytosol] + Phosphatidylglycerophosphate (dioctadecanoyl, n-C18:0) [periplasm]. Phosphatidylglycerophosphate transport via ABC system (n-C18:0, periplasm), encoded by WP_091833374.1 or WP_091837714.1.
- ATP [cytosol] + H2O [cytosol] + Phosphatidylglycerophosphate (dioctadec-11-enoyl, n-C18:1) [cytosol] => ADP [cytosol] + H+ [cytosol] + Phosphate [cytosol] + Phosphatidylglycerophosphate (dioctadec-11-enoyl, n-C18:1) [periplasm]. Phosphatidylglycerophosphate transport via ABC system (n-C18:1, periplasm), encoded by WP_091833374.1 or WP_091837714.1.
- ATP [cytosol] + H2O [cytosol] + L-Prolinylglycine [periplasm] => ADP [cytosol] + H+ [cytosol] + Phosphate [cytosol] + L-Prolinylglycine [cytosol]. L-Prolinylglycine (Pro-Gly) transport via ABC system (periplasm), encoded by WP_091836461.1 and WP_091836712.1 and WP_091836714.1 and WP_091836716.1 and WP_091836718.1.
- H+ [periplasm] + L-Proline [periplasm] <=> H+ [cytosol] + L-Proline [cytosol]. L-proline reversible transport via proton symport (periplasm), encoded by WP_091834055.1.
- ATP [cytosol] + H2O [cytosol] + Putrescine [periplasm] => ADP [cytosol] + H+ [cytosol] + Phosphate [cytosol] + Putrescine [cytosol]. Putrescine transport via ABC system (periplasm) (EC 3.6.3.31), encoded by WP_091834885.1.
- ATP [cytosol] + H2O [cytosol] + D-Ribose [periplasm] => ADP [cytosol] + H+ [cytosol] + Phosphate [cytosol] + D-Ribose [cytosol]. D-ribose transport via ABC system (periplasm) (EC 3.6.3.17), encoded by WP_091835793.1.
- L-Threonine [cytosol] + H+ [periplasm] => H+ [cytosol] + L-Threonine [periplasm]. L-threonine efflux transport via proton antiport (periplasm), encoded by WP_091836313.1.
- H+ [periplasm] + L-Tyrosine [periplasm] <=> H+ [cytosol] + L-Tyrosine [cytosol]. L-tyrosine reversible transport via proton symport (periplasm), encoded by WP_091834055.1 or WP_091835414.1.
- Urea [periplasm] <=> Urea [cytosol]. Urea transport via facilitate diffusion (periplasm), encoded by WP_091835366.1.
- H+ [periplasm] + Xanthosine [periplasm] <=> H+ [cytosol] + Xanthosine [cytosol]. Xanthosine transport via proton symport (periplasm), no gene assigned.
- H+ [periplasm] + Arsenate [periplasm] <=> Arsenate [cytosol] + H+ [cytosol]. Arsenate reversible transport via symport (periplasm), encoded by WP_091834330.1.
- Arsenate [cytosol] + Sodium [periplasm] => Sodium [cytosol] + Arsenate [periplasm]. Arsenate transporter via sodium antiport (periplasm), no gene assigned.
- H+ [periplasm] + D Arabinose [periplasm] => H+ [cytosol] + D Arabinose [cytosol]. D-arabinose transport via proton symport (periplasm), no gene assigned.
- H+ [periplasm] + D Arabinose [cytosol] => H+ [cytosol] + D Arabinose [periplasm]. D-arabinose transport via proton antiport (periplasm), encoded by WP_091833906.1.
- ATP [cytosol] + H2O [cytosol] + L-Lysine [periplasm] => ADP [cytosol] + H+ [cytosol] + L-Lysine [cytosol] + Phosphate [cytosol]. L-lysine transport via ABC system (periplasm) (EC 3.6.3.21), encoded by WP_091832660.1 and WP_091839067.1.
- L-Lysine [cytosol] + H+ [periplasm] => H+ [cytosol] + L-Lysine [periplasm]. L-lysine transport out via proton antiport (cytoplasm to periplasm), encoded by WP_091836833.1.
- H+ [periplasm] + L-Lysine [periplasm] => H+ [cytosol] + L-Lysine [cytosol]. L-lysine transport in via proton symport (periplasm), encoded by WP_091838950.1.

Genes: WP_091836631.1, WP_091833286.1, WP_091835136.1, WP_091832243.1, WP_091832484.1, WP_091837989.1, WP_091837490.1, WP_091836461.1, WP_091836712.1, WP_091836714.1, WP_091836716.1, WP_091836718.1, WP_091832660.1, WP_091839067.1, WP_091834330.1, WP_091836466.1, WP_091832663.1, WP_091833906.1, WP_091836203.1, WP_091835366.1, WP_091837713.1, WP_091833163.1, WP_091834055.1, WP_091838950.1, WP_091836833.1, WP_091833374.1, WP_091837714.1, WP_091834885.1, WP_091835793.1, WP_091836313.1, WP_091835414.1